Sphingolipid metabolism in Glonium stellatum

Class: Lipid metabolism. Proteins placed by automatic annotation (unreviewed entries).

Other members. Genes: AOQ84DRAFT_219887 (A0A8E2F463), AOQ84DRAFT_287039 (A0A8E2F6P5), AOQ84DRAFT_359917 (A0A8E2F9T5)
